Heme O biosynthesis in Pseudomonas paraeruginosa

Class: Porphyrin-containing compound metabolism. Proteins placed by automatic annotation (unreviewed entries).

Sub-pathway: heme O from protoheme
Step 1 of 1: heme o synthase (EC 2.5.1.141). Genes: cyoE (CSB93_1359, A0A2R3IWI7), cyoE (CSB93_5375, A0A2R3J0J5)
  heme b + (2E,6E)-farnesyl diphosphate + H2O = Fe(II)-heme o + diphosphate [RHEA:28070]
